Hexose metabolism in Brucella pseudogrignonensis

Class: Carbohydrate metabolism. Proteins placed by automatic annotation (unreviewed entries).

Member: aldose 1-epimerase (EC 5.1.3.3). Genes: CEV34_2843 (A0A256GDH3)
  alpha-D-glucose = beta-D-glucose [RHEA:10264]
